Carbohydrate-active enzymes of one genome, by CAZy family (locus or protein name [GenBank protein]).
Glycoside Hydrolases (GH) in 27 proteins; GlycosylTransferases (GT) in 24 proteins; Carbohydrate Esterases (CE) in 3 proteins; Carbohydrate-Binding Modules (CBM) in 11 proteins

GH1 (3): KK002_006505 [XQN87133.1]; KK002_004505 (LacG) [XQN88501.1]; KK002_008410 (BglA) [XQN87500.1]
GH2+CBM71 (1): KK002_009085 [XQN87633.1]
GH2+CBM71+CBM71 (1): KK002_003100 [XQN88231.1]
GH13 (2): KK002_003340 [XQN88276.1]; KK002_007935 [XQN87412.1]
GH20 (1): KK002_009055 [XQN87628.1]
GH20+GH20 (1): KK002_000370 [XQN87765.1]
GH23 (1): KK002_004875 (Pmp23) [XQN86819.1]
GH25 (2): KK002_006030 [XQN87042.1]; KK002_007160 (LytC) [XQN87262.1]
GH29 (1): KK002_009080 [XQN87632.1]
GH31 (1): KK002_008030 [XQN87431.1]
GH32 (1): KK002_007430 [XQN87314.1]
GH35 (1): KK002_000380 [XQN87767.1]
GH38 (1): KK002_009065 [XQN87629.1]
GH73 (1): KK002_004180 [XQN88436.1]
GH77 (1): KK002_000705 (MalQ) [XQN87830.1]
GH85+CBM32 (1): KK002_001705 [XQN88555.1]
GH92 (1): KK002_009075 [XQN87631.1]
GH95 (1): KK002_002715 [XQN88160.1]
GH125 (1): KK002_009070 [XQN87630.1]
GT2 (5): KK002_007880 [XQN87401.1]; KK002_003435 [XQN88294.1]; KK002_000475 [XQN87785.1]; KK002_008990 [XQN87615.1]; KK002_002950 [XQN88563.1]
GT4 (5): KK002_003430 [XQN88293.1]; KK002_004305 (CpoA) [XQN88461.1]; KK002_007900 (Cps2T) [XQN87405.1]; KK002_007895 [XQN87404.1]; KK002_004310 [XQN88462.1]
GT5 (1): KK002_005070 (GlgA) [XQN86857.1]
GT28 (1): KK002_006640 [XQN87160.1]
GT35 (1): KK002_000710 (GlgP) [XQN87831.1]
GT51 (3): KK002_001125 (Pbp2A) [XQN87896.1]; KK002_007825 (Pbp1A) [XQN87391.1]; KK002_000740 (Pbp1B) [XQN87837.1]
GT52 (1): KK002_000440 [XQN87779.1]
GT113 (1): KK002_007855 [XQN87397.1]
GT119 (2): KK002_003690 [XQN88342.1]; KK002_004265 (FtsW) [XQN88453.1]
GT121 (1): KK002_002195 [XQN88063.1]
GT125 (1): KK002_007875 [XQN87400.1]
GT134 (1): KK002_003440 [XQN88295.1]
GTnc (1): KK002_000425 [XQN87776.1]
CE4 (1): KK002_006375 (PgdA) [XQN87107.1]
CE7 (1): KK002_002585 [XQN88135.1]
CE9 (1): KK002_000965 (NagA) [XQN87865.1]
CBM34+GH13 (1): KK002_004790 [XQN86803.1]
CBM41+CBM41+CBM48+GH13 (1): KK002_008360 [XQN87490.1]
CBM41+CBM48+GH13 (1): KK002_005095 (PulA) [XQN86862.1]
CBM48+GH13 (1): KK002_005085 (GlgB) [XQN86860.1]
CBM50 (2): KK002_008965 [XQN87610.1]; KK002_000935 [XQN87859.1]

Together, these records describe Streptococcus mitis 14-4881.